Organism: Homo sapiens
Evidence: text mining, prediction, high-throughput screens or automatic expansion of pathway diagrams; not curated as such by hand

Text-mined or predicted regulation:
Transcription factors without a cited paper, each regulates transcription of [this gene product]: FOXA1 [ENCODE]

Target: hsa-miR-300
Identifier: MIMAT0004903